# Methane metabolism - Candidatus Puniceispirillum marinum
KEGG pathway apb00680
Organism: Candidatus Puniceispirillum marinum (Prokaryotes > Bacteria > Alphaproteobacteria > Puniceispirillum)
The steps and any description are KEGG's general ones. This genome's genes are matched to them by orthology.
Only part of this genome's gene assignments is listed here.
Class: Metabolism > Energy metabolism

Serine biosynthesis, glycerate-3P => serine (module M00020, complete in this genome):
1) 3-Phospho-D-glycerate => 3-Phosphonooxypyruvate. 3-Phospho-D-glycerate + NAD+ <=> 3-Phosphonooxypyruvate + NADH + H+ (R01513, EC 1.1.1.95). Catalysed by D-3-phosphoglycerate dehydrogenase / 2-oxoglutarate reductase: SAR116_1741, SAR116_2307.
2) 3-Phosphonooxypyruvate => O-Phospho-L-serine. O-Phospho-L-serine + 2-Oxoglutarate <=> 3-Phosphonooxypyruvate + L-Glutamate (R04173, EC 2.6.1.52). Catalysed by phosphoserine aminotransferase: SAR116_2306.
3) O-Phospho-L-serine => L-Serine. O-Phospho-L-serine + H2O <=> L-Serine + Orthophosphate (R00582, EC 3.1.3.3). Catalysed by phosphoserine phosphatase: SAR116_0715.

Formaldehyde assimilation, serine pathway (module M00346, partly present):
1) Glycine => L-Serine. 5,10-Methylenetetrahydrofolate + Glycine + H2O <=> Tetrahydrofolate + L-Serine (R00945, EC 2.1.2.1). Catalysed by glycine hydroxymethyltransferase: SAR116_0161.
2) L-Serine => Hydroxypyruvate. L-Serine + Glyoxylate <=> Hydroxypyruvate + Glycine (R00588, EC 2.6.1.45). Catalysed by alanine-glyoxylate transaminase / serine-glyoxylate transaminase / serine-pyruvate transaminase: SAR116_1214.
3) Hydroxypyruvate => D-Glycerate. Reaction R01388.
4) D-Glycerate => 2-Phospho-D-glycerate. D-Glycerate + ATP <=> 2-Phospho-D-glycerate + ADP (R08572, EC 2.7.1.165). Catalysed by glycerate 2-kinase: SAR116_2472.
5) 2-Phospho-D-glycerate <=> Phosphoenolpyruvate. 2-Phospho-D-glycerate <=> Phosphoenolpyruvate + H2O (R00658, EC 4.2.1.11). Catalysed by enolase 1/2/3: SAR116_0203.
6) Phosphoenolpyruvate => Oxaloacetate. Orthophosphate + Oxaloacetate <=> H2O + Phosphoenolpyruvate + CO2 (R00345, EC 4.1.1.31). Catalysed by phosphoenolpyruvate carboxylase: SAR116_0912.
7) Oxaloacetate => (S)-Malate. (S)-Malate + NAD+ <=> Oxaloacetate + NADH + H+ (R00342, EC 1.1.1.37). Catalysed by malate dehydrogenase: SAR116_1831.
8) (S)-Malate => L-Malyl-CoA. Reaction R01256.
9) L-Malyl-CoA => Glyoxylate. Reaction R00473.
10) Glyoxylate => Glycine. Reaction R00588 (SAR116_1214), as in step 2 of module M00346.

Formaldehyde assimilation, xylulose monophosphate pathway (module M00344, partly present):
1) Formaldehyde => Glycerone. Reaction R01440.
2) Glycerone => Glycerone phosphate. Reaction R01011.
3) Glycerone phosphate <=> D-Fructose 1,6-bisphosphate. D-Fructose 1,6-bisphosphate <=> Glycerone phosphate + D-Glyceraldehyde 3-phosphate (R01068, EC 4.1.2.13). Catalysed by fructose-bisphosphate aldolase, class II: SAR116_0281, SAR116_1412.
4) D-Fructose 1,6-bisphosphate => D-Fructose 6-phosphate. D-Fructose 1,6-bisphosphate + H2O <=> D-Fructose 6-phosphate + Orthophosphate (R00762, EC 3.1.3.11). Catalysed by fructose-1,6-bisphosphatase I: SAR116_1413.

Further reactions:
* Acetyl phosphate <=> Acetyl-CoA. Acetyl-CoA + Orthophosphate <=> CoA + Acetyl phosphate (R00230, EC 2.3.1.8). Catalysed by phosphate acetyltransferase: SAR116_2025.
* Acetate <=> Acetyl-CoA. ATP + Acetate + CoA <=> AMP + Diphosphate + Acetyl-CoA (R00235, EC 6.2.1.1). Catalysed by acetyl-CoA synthetase: SAR116_1878.
* (2R)-3-Sulfolactate => 3-Sulfopyruvate. (2R)-3-Sulfolactate + NAD+ <=> 3-Sulfopyruvate + NADH + H+ (R07136, EC 1.1.1.37). Catalysed by malate dehydrogenase: SAR116_1831.
* 3-Sulfopyruvate => Sulfoacetaldehyde. 3-Sulfopyruvate <=> Sulfoacetaldehyde + CO2 (R05774, EC 4.1.1.79). Catalysed by sulfopyruvate decarboxylase subunit alpha: SAR116_0338, SAR116_1938; sulfopyruvate decarboxylase subunit beta: SAR116_1937.
* Trimethylamine => 2-(Methylthio)ethanesulfonate. Trimethylamine + Coenzyme M <=> 2-(Methylthio)ethanesulfonate + Dimethylamine (R09124, EC 2.1.1.250). Catalysed by trimethylamine---corrinoid protein Co-methyltransferase: SAR116_0069, SAR116_0545, SAR116_0785, SAR116_0944, SAR116_0945, SAR116_1058, SAR116_1182.
* L-Serine => 5,10-Methylenetetrahydromethanopterin. L-Serine + 5,6,7,8-Tetrahydromethanopterin <=> 5,10-Methylenetetrahydromethanopterin + Glycine + H2O (R09099, EC 2.1.2.1). Catalysed by glycine hydroxymethyltransferase: SAR116_0161.
* 2-Phospho-D-glycerate <=> 3-Phospho-D-glycerate (R01518, EC 5.4.2.12). Catalysed by 2,3-bisphosphoglycerate-independent phosphoglycerate mutase: SAR116_1848.
* Formate => CO2. Formate + NAD+ <=> H+ + CO2 + NADH (R00519, EC 1.17.1.9). Catalysed by formate dehydrogenase major subunit: SAR116_0082; formate dehydrogenase beta subunit: SAR116_0083.
* S-(Hydroxymethyl)glutathione => S-Formylglutathione. S-(Hydroxymethyl)glutathione + NAD+ <=> S-Formylglutathione + NADH + H+ (R06983, EC 1.1.1.284). Catalysed by S-(hydroxymethyl)glutathione dehydrogenase / alcohol dehydrogenase: SAR116_2012.
* S-Formylglutathione => Formate. S-Formylglutathione + H2O <=> Formate + Glutathione (R00527, EC 3.1.2.12). Catalysed by S-formylglutathione hydrolase: SAR116_2013.
* Methylamine => N-Methyl-L-glutamate. Methylamine + L-Glutamate <=> Ammonia + N-Methyl-L-glutamate (R01586, EC 2.1.1.21). Catalysed by methylamine---glutamate N-methyltransferase subunit A: SAR116_1710; methylamine---glutamate N-methyltransferase subunit B: SAR116_1709; methylamine---glutamate N-methyltransferase subunit C: SAR116_1708.
* N-Methyl-L-glutamate => Formaldehyde. N-Methyl-L-glutamate + Acceptor + H2O <=> L-Glutamate + Formaldehyde + Reduced acceptor (R00609, EC 1.5.99.5). Catalysed by methylglutamate dehydrogenase subunit A: SAR116_0243; methylglutamate dehydrogenase subunit B: SAR116_0242; methylglutamate dehydrogenase subunit C: SAR116_0241; methylglutamate dehydrogenase subunit D: SAR116_0240.

Modules complete in this genome:
* Serine biosynthesis, glycerate-3P => serine (M00020)
